Glycerol degradation via glycerol kinase pathway in Anopheles epiroticus

Class: Polyol metabolism. Proteins placed by automatic annotation (unreviewed entries).

Sub-pathway: sn-glycerol 3-phosphate from glycerol
Step 1 of 1: glycerol kinase (EC 2.7.1.30). Genes: AEPI005477 (A0A182PEX2)
  glycerol + ATP = sn-glycerol 3-phosphate + ADP + H(+) [RHEA:21644]

Not placed at a step:
Other members. Genes: AEPI015254 (A0A240PPN5)
